Organism: Beta vulgaris subsp. vulgaris
Source: MapMan bin assignment (MapMan store resource 534)

Cohesin regulator complex (9):
bv1_011700_ctky, bv2_026020_neqg, bv2_045640_ehzx, bv4_074610_dwrs, bv5_106350_jqor, bv5_121200_afwf, bv7_171540_trqg, bv8_189850_xiwp, bv9_218720_kmok

Cohesin loading (3):
bv2_046400_ffkq, bv5_105160_rjdd, bv8_181160_tcro

Cohesin establishment (6):
bv1_020330_noer, bv2_031360_tini, bv5_103510_qqcc, bv8_183660_jrnz, bv8_184340_ctms, bv9_223100_csyj

Cohesin dissociation (2):
bv9_205820_ywnd, bv3_051580_nsrj

Spindle assembly checkpoint machinery (9):
bv1_000250_wqjx bv1_004990_xodh bv1_007640_pnec bv1_013760_gxde bv2_045710_hsew bv6_145910_eonm bv6_151570_ymdg bv8_189660_pqak bv9_205190_dxpd

Meiosis II spindle orientation (2):
bv1_000800_agef, bv9_204150_rcpc

MapMan bin: Cell division > cell cycle organisation > sister chromatid separation
Identifier: 13.2.5
Parent bin: Cell division > cell cycle organisation
Child terms with annotated genes: Cell division > cell cycle organisation > sister chromatid separation > cohesin regulator complex (9); Cell division > cell cycle organisation > sister chromatid separation > cohesin loading (3); Cell division > cell cycle organisation > sister chromatid separation > cohesin establishment (6); Cell division > cell cycle organisation > sister chromatid separation > cohesin dissociation (2); Cell division > cell cycle organisation > sister chromatid separation > spindle assembly checkpoint machinery (9); Cell division > cell cycle organisation > sister chromatid separation > meiosis II spindle orientation (2)
